Nitrate reduction (denitrification) in Sinorhizobium saheli

Class: Nitrogen metabolism. Proteins placed by automatic annotation (unreviewed entries).

Sub-pathway: dinitrogen from nitrate
Step 2 of 4: nitrite reductase (NO-forming) (EC 1.7.2.1). Genes: ATB98_01950 (A0A178XJP5)
  nitric oxide + Fe(III)-[cytochrome c] + H2O = Fe(II)-[cytochrome c] + nitrite + 2 H(+) [RHEA:15233]
